Phosphatidylethanolamine biosynthesis in Gossypium armourianum

Class: Phospholipid metabolism. Proteins placed by automatic annotation (unreviewed entries).

Sub-pathway: phosphatidylethanolamine from CDP-diacylglycerol
Step 1 of 2: CDP-diacylglycerol--serine O-phosphatidyltransferase (EC 2.7.8.8). Genes: Goarm_013870 (A0A7J9J4A2)
  a CDP-1,2-diacyl-sn-glycerol + L-serine = a 1,2-diacyl-sn-glycero-3-phospho-L-serine + CMP + H(+) [RHEA:16913]

Not placed at a step:
Other members. Genes: Goarm_022060 (A0A7J9ITP2), Goarm_010996 (A0A7J9IVF5), Goarm_001441 (A0A7J9KD73), Goarm_005746 (A0A7J9KHU0)
